One subsystem of AGORA2 Lactobacillus zeae DSM 20178 KCTC 3804, a genome-scale metabolic model of Lactobacillus zeae DSM 20178 KCTC 3804, version 2.01: 6 reactions and 4 genes.
Reactions are grouped by the subsystem they have in other AGORA2 strains.

1. DCMP Deaminase, EC 3.5.4.12
   dCMP + H2O + H+ ⇌ dUMP + Ammonium  (cytoplasm)
   Genes: FD51_RS01145

2. Deoxycytidine Deaminase, EC 3.5.4.5
   Deoxycytidine + H2O + H+ → Deoxyuridine + Ammonium  (cytoplasm)
   Genes: FD51_RS01015

3. DUTP Diphosphatase, EC 3.6.1.-, 3.6.1.23, 3.6.1.9
   dUTP + H2O → dUMP + H+ + Diphosphate  (cytoplasm)
   Genes: FD51_RS09610

4. Cytidine Deaminase, EC 3.5.4.5
   Cytidine + H2O + H+ → Ammonium + Uridine  (cytoplasm)
   Genes: FD51_RS01015

5. Pyrimidine-Nucleoside Phosphorylase (Uracil), EC 2.4.2.2, 2.4.2.3
   phosphate + Uridine ⇌ alpha-D-Ribose 1-phosphate + uracil  (cytoplasm)
   Genes: FD51_RS08825

6. pyrimidine nucleoside phosphorylase cytosine, EC 2.4.2.2
   cytosine + alpha-D-Ribose 1-phosphate ⇌ Cytidine + phosphate  (cytoplasm)
   Genes: FD51_RS08825

Genes: FD51_RS01015, FD51_RS01145, FD51_RS09610, FD51_RS08825

Subsystem: Pyrimidine catabolism